1,4-dihydroxy-2-naphthoate biosynthesis in Lentibacillus cibarius

Class: Quinol/quinone metabolism. Proteins placed by automatic annotation (unreviewed entries).

Sub-pathway: 1,4-dihydroxy-2-naphthoate from chorismate
Step 1 of 7: isochorismate synthase (EC 5.4.4.2). Genes: menF (FH966_15610, A0A549YMA7)
  chorismate = isochorismate [RHEA:18985]
Step 2 of 7: 2-succinyl-5-enolpyruvyl-6-hydroxy-3-cyclohexene-1-carboxylic-acid synthase (EC 2.2.1.9). Genes: menD (FH966_15605, A0A549YME0)
  isochorismate + 2-oxoglutarate + H(+) = 5-enolpyruvoyl-6-hydroxy-2-succinyl-cyclohex-3-ene-1-carboxylate + CO2 [RHEA:25593]
Step 3 of 7: 2-succinyl-6-hydroxy-2,4-cyclohexadiene-1-carboxylate synthase (EC 4.2.99.20). Genes: menH (FH966_15600, A0A549YMB5)
  5-enolpyruvoyl-6-hydroxy-2-succinyl-cyclohex-3-ene-1-carboxylate = (1R,6R)-6-hydroxy-2-succinyl-cyclohexa-2,4-diene-1-carboxylate + pyruvate [RHEA:25597]
Step 4 of 7: o-succinylbenzoate synthase (EC 4.2.1.113). Genes: menC (FH966_10305, A0A549YJK1), menC (FH966_08235, A0A549YMX4)
  (1R,6R)-6-hydroxy-2-succinyl-cyclohexa-2,4-diene-1-carboxylate = 2-succinylbenzoate + H2O [RHEA:10196]
Step 5 of 7: o-succinylbenzoate--CoA ligase (EC 6.2.1.26). Genes: menE (FH966_15590, A0A549YMB4)
  2-succinylbenzoate + ATP + CoA = 2-succinylbenzoyl-CoA + AMP + diphosphate [RHEA:17009]
Step 6 of 7: 1,4-dihydroxy-2-naphthoyl-CoA synthase (EC 4.1.3.36). Genes: menB (FH966_15595, A0A549YMB7)
  2-succinylbenzoyl-CoA + H(+) = 1,4-dihydroxy-2-naphthoyl-CoA + H2O [RHEA:26562]
